Cell division > plastid division > contractile complex > ARC5-recruitment factor (PDV)
Marchantia polymorpha, MapMan bin assignment (MapMan store resource 538)

Identifier: 13.5.1.4
Parent bin: Cell division > plastid division > contractile complex

Genes assigned to this bin (1):
- mapoly0001s0328
